Subunit: NFE2L3
Organism: Homo sapiens

Predicted complexes listed under this subunit:
1. MAFK, NFE2L3 [hu.MAP2]